Organism: Treponema phagedenis. Proteins placed by automatic annotation (unreviewed entries).

Sub-pathway: L-threonine from L-aspartate
Step 2 of 5: aspartate-semialdehyde dehydrogenase (EC 1.2.1.11). Genes: asd (TPHV1_70007, A0A0B7GWT1)
  L-aspartate 4-semialdehyde + phosphate + NADP(+) = 4-phospho-L-aspartate + NADPH + H(+) [RHEA:24284]
Step 3 of 5: homoserine dehydrogenase (EC 1.1.1.3). Genes: TPHV1_70006 (A0A0B7GX93)
  L-homoserine + NADP(+) = L-aspartate 4-semialdehyde + NADPH + H(+) [RHEA:15761]

Pathway: L-threonine biosynthesis (amino-acid biosynthesis) in Treponema phagedenis.
